Tyrosine metabolism in Carnimonas nigrificans ATCC BAA 78
Subsystem of EMBL GEMs Carnimonas nigrificans ATCC BAA 78, a genome-scale metabolic model of Carnimonas nigrificans ATCC BAA 78. It holds 3 reactions and 2 genes.
The model file names no subsystems; reactions are grouped by the subsystem or pathway that their identifiers have in BiGG, VMH, KEGG or MetaCyc, so a group may be only a fragment of its pathway.

1. 4 carboxy 2 hydroxymuconate 6 semialdehyde dehydrogenase (4C2HM6SADH), EC 1.2.1.60
   H2O + Nicotinamide adenine dinucleotide + 2-Hydroxy-5-carboxymethylmuconate-Semialdehyde → 2 H+ + Nicotinamide adenine dinucleotide - reduced + 5-Carboxymethyl-2-hydroxymuconate  (cytosol)

2. 2-hydroxyhepta-2,4-diene-1,7-dioate isomerase (HHDDI)
   2-Hydroxyhepta-2-4-dienedioate ⇌ 2-Oxohept-3-ene-1,7-dioate  (cytosol)
   Genes: WP_025732340.1 or WP_025733809.1

3. 2-oxo-hept-3-ene-1,7-dioate hydratase (OHEDH), EC 4.2.1.-
   H2O + 2-Oxohept-3-ene-1,7-dioate → 2,4-Dihydroxyhept-2-enedioate  (cytosol)